Nicotine biosynthesis in Striga asiatica

Class: Alkaloid biosynthesis. Proteins placed by automatic annotation (unreviewed entries).

Member: nicotinate-nucleotide diphosphorylase (carboxylating) (EC 2.4.2.19). Genes: STAS_25979 (A0A5A7QU95)
  nicotinate beta-D-ribonucleotide + CO2 + diphosphate = quinolinate + 5-phospho-alpha-D-ribose 1-diphosphate + 2 H(+) [RHEA:12733]
